Erythritol degradation in Pontixanthobacter aquaemixtae

Class: Carbohydrate metabolism. Proteins placed by automatic annotation (unreviewed entries).

Member: L-erythrulose-1-phosphate isomerase (EC 5.3.1.33). Genes: tpiA (GRI41_05750, A0A844ZR29)
  L-erythrulose 1-phosphate = D-erythrulose 4-phosphate [RHEA:49588]
